One subsystem of EMBL GEMs Rhizobium undicola ORS 992 ATCC 700741, a genome-scale metabolic model of Rhizobium undicola ORS 992 ATCC 700741: 4 reactions and 4 genes.
The model file names no subsystems; reactions are grouped by the subsystem or pathway that their identifiers have in BiGG, VMH, KEGG or MetaCyc, so a group may be only a fragment of its pathway.

1. Acyl Carrier Protein Synthase, EC 3.6.1.-
   CoA + H2O → 2 H+ + Pantetheine 4'-phosphate + Adenosine 3',5'-bisphosphate  (cytosol)
   Genes: WP_027488275.1

2. Phosphopantothenate-cysteine ligase, EC 6.3.2.5
   D-4'-Phosphopantothenate + CTP + L-Cysteine → N-((R)-4-Phosphopantothenoyl)-L-cysteine + CDP + H+ + Phosphate  (cytosol)
   Genes: WP_027486613.1

3. Oxygen Independent coproporphyrinogen-III oxidase
   2 S-Adenosyl-L-methionine + Coproporphyrinogen III + 2 NADPH + 2 Ferredoxin (oxidized form 4:2) → 2 CO2 + 2 5'-Deoxyadenosine + 2 H+ + 2 L-Methionine + 2 NADP+ + Protoporphyrinogen IX + 2 Ferredoxin (reduced form 4:2)  (cytosol)
   Genes: WP_027488688.1

4. 2C-methyl-D-erythritol 2,4 cyclodiphosphate dehydratase
   2-C-methyl-D-erythritol 2,4-cyclodiphosphate + H+ + Ferredoxin (reduced form 4:2) → 1-hydroxy-2-methyl-2-(E)-butenyl 4-diphosphate + H2O + Ferredoxin (oxidized form 4:2)  (cytosol)
   Genes: WP_027487074.1

Subsystem: Vitamins and Cofactor Biosynthesis